Serine biosynthesis in Candidatus Hoaglandella endobia

Genome GCF_900044015.1 (Gammaproteobacteria); 1 of 4 orthologous groups present.

- GlyA, Glycine/serine hydroxymethyltransferase (COG0112; EC 2.1.2.1): A4A70_RS00265 (WP_067567348.1, 417 aa)
  (6R)-5,10-methylene-5,6,7,8-tetrahydrofolate + glycine + H2O = (6S)-5,6,7,8-tetrahydrofolate + L-serine
Not found in this genome: SerA (COG0111), SerC (COG1932), SerB (COG0560)
